SNX30
Organism: Homo sapiens
Evidence: text mining, prediction, high-throughput screens or automatic expansion of pathway diagrams; not curated as such by hand
Identifier: Q5VWJ9
Protein name: Sorting nexin-30

Text-mined or predicted regulation:
1. Transcription factors without a cited paper, each regulates transcription of SNX30: BHLHE22, BHLHE40, ERG, GABPA, IRF4, MEF2B, PGR, SPI1, SPIB, TCF3, TERF2, TFAP4 [ReMap, DoRothEA confidence D]; CEBPA, CTCF, E2F4, EGR1, ESR1, ETS1, FOXA1, GATA3, HNF4A, MITF, TFAP2C, ZNF263 [PAZAR, DoRothEA confidence D]; STAT1 [PAZAR, ReMap, DoRothEA confidence B]